Purine metabolism in Lentibacillus jeotgali Grbi
Subsystem of EMBL GEMs Lentibacillus jeotgali Grbi, a genome-scale metabolic model of Lentibacillus jeotgali Grbi. It holds 5 reactions and 7 genes.
The model file names no subsystems; reactions are grouped by the subsystem or pathway that their identifiers have in BiGG, VMH, KEGG or MetaCyc, so a group may be only a fragment of its pathway.

- Allantoin [extracellular space] + H+ [extracellular space] <-> Allantoin [cytosol] + H+ [cytosol]. Allantoin transport in via proton symport, encoded by WP_010530292.1 or WP_010530293.1 or WP_010531937.1.
- ATP + Deoxyadenosine -> ADP + DAMP + H+ in the cytosol. Deoxyadenosine kinase (EC 2.7.1.76), encoded by WP_010531253.1.
- ATP + Deoxyguanosine -> ADP + DGMP + H+ in the cytosol. Deoxyguanosine kinase (EC 2.7.1.113, 2.7.1.145, 2.7.1.74), encoded by WP_010531252.1.
- Guanosine + H2O -> Guanine + D-Ribose in the cytosol. Gnnuc (EC 3.2.2.8), encoded by WP_010530225.1.
- ATP + IDP -> ADP + ITP in the cytosol. Nucleoside diphosphate kinase  ATPIDP (EC 2.7.4.6), encoded by WP_010530819.1.